# Purine metabolism - Antennarius striatus (striated frogfish)
KEGG pathway astr00230
Organism: Antennarius striatus (striated frogfish) (Eukaryotes > Animals > Fishes > other Teleostei)
Genes are placed on KEGG's reference pathway by orthology. The organism may not use every step.
Class: Metabolism > Nucleotide metabolism

De novo purine biosynthesis, PRPP + glutamine => IMP (module M00048, complete in this genome):
(1) 5-Phospho-alpha-D-ribose 1-diphosphate + L-Glutamine => 5-Phosphoribosylamine. 5-Phosphoribosylamine + Diphosphate + L-Glutamate <=> L-Glutamine + 5-Phospho-alpha-D-ribose 1-diphosphate + H2O (R01072, EC 2.4.2.14). Catalysed by amidophosphoribosyltransferase: ppat (137599231).
(2) 5-Phosphoribosylamine => 5'-Phosphoribosylglycinamide. ATP + 5-Phosphoribosylamine + Glycine <=> ADP + Orthophosphate + 5'-Phosphoribosylglycinamide (R04144, EC 6.3.4.13). Catalysed by phosphoribosylamine--glycine ligase / phosphoribosylglycinamide formyltransferase / phosphoribosylformylglycinamidine cyclo-ligase: gart (137591293).
(3) 5'-Phosphoribosylglycinamide => 5'-Phosphoribosyl-N-formylglycinamide. 10-Formyltetrahydrofolate + 5'-Phosphoribosylglycinamide <=> Tetrahydrofolate + 5'-Phosphoribosyl-N-formylglycinamide (R04325, EC 2.1.2.2). Catalysed by phosphoribosylamine--glycine ligase / phosphoribosylglycinamide formyltransferase / phosphoribosylformylglycinamidine cyclo-ligase: gart.
(4) 5'-Phosphoribosyl-N-formylglycinamide => 2-(Formamido)-N1-(5'-phosphoribosyl)acetamidine. ATP + 5'-Phosphoribosyl-N-formylglycinamide + L-Glutamine + H2O <=> ADP + Orthophosphate + 2-(Formamido)-N1-(5'-phosphoribosyl)acetamidine + L-Glutamate (R04463, EC 6.3.5.3). Catalysed by phosphoribosylformylglycinamidine synthase: pfas (137598476).
(5) 2-(Formamido)-N1-(5'-phosphoribosyl)acetamidine => Aminoimidazole ribotide. ATP + 2-(Formamido)-N1-(5'-phosphoribosyl)acetamidine <=> ADP + Orthophosphate + Aminoimidazole ribotide (R04208, EC 6.3.3.1). Catalysed by phosphoribosylamine--glycine ligase / phosphoribosylglycinamide formyltransferase / phosphoribosylformylglycinamidine cyclo-ligase: gart.
(6) Aminoimidazole ribotide => 5-Carboxyamino-1-(5-phospho-D-ribosyl)imidazole. Reaction R07404. No gene is listed for this step.
(7) 5-Carboxyamino-1-(5-phospho-D-ribosyl)imidazole <=> 1-(5-Phospho-D-ribosyl)-5-amino-4-imidazolecarboxylate. Reaction R07405. No gene is listed for this step.
  Alternative to steps 6-7: Aminoimidazole ribotide <=> 1-(5-Phospho-D-ribosyl)-5-amino-4-imidazolecarboxylate. 1-(5-Phospho-D-ribosyl)-5-amino-4-imidazolecarboxylate <=> Aminoimidazole ribotide + CO2 (R04209, EC 4.1.1.21). Catalysed by phosphoribosylaminoimidazole carboxylase / phosphoribosylaminoimidazole-succinocarboxamide synthase: paics (137599230).
(8) 1-(5-Phospho-D-ribosyl)-5-amino-4-imidazolecarboxylate <=> 1-(5'-Phosphoribosyl)-5-amino-4-(N-succinocarboxamide)-imidazole. ATP + 1-(5-Phospho-D-ribosyl)-5-amino-4-imidazolecarboxylate + L-Aspartate <=> ADP + Orthophosphate + 1-(5'-Phosphoribosyl)-5-amino-4-(N-succinocarboxamide)-imidazole (R04591, EC 6.3.2.6). Catalysed by phosphoribosylaminoimidazole carboxylase / phosphoribosylaminoimidazole-succinocarboxamide synthase: paics.
(9) 1-(5'-Phosphoribosyl)-5-amino-4-(N-succinocarboxamide)-imidazole <=> 1-(5'-Phosphoribosyl)-5-amino-4-imidazolecarboxamide. 1-(5'-Phosphoribosyl)-5-amino-4-(N-succinocarboxamide)-imidazole <=> Fumarate + 1-(5'-Phosphoribosyl)-5-amino-4-imidazolecarboxamide (R04559, EC 4.3.2.2). Catalysed by adenylosuccinate lyase: adsl (137609603).
(10) 1-(5'-Phosphoribosyl)-5-amino-4-imidazolecarboxamide => 1-(5'-Phosphoribosyl)-5-formamido-4-imidazolecarboxamide. 10-Formyltetrahydrofolate + 1-(5'-Phosphoribosyl)-5-amino-4-imidazolecarboxamide <=> Tetrahydrofolate + 1-(5'-Phosphoribosyl)-5-formamido-4-imidazolecarboxamide (R04560, EC 2.1.2.3). Catalysed by phosphoribosylaminoimidazolecarboxamide formyltransferase / IMP cyclohydrolase: atic (137599251).
(11) 1-(5'-Phosphoribosyl)-5-formamido-4-imidazolecarboxamide <=> IMP. IMP + H2O <=> 1-(5'-Phosphoribosyl)-5-formamido-4-imidazolecarboxamide (R01127, EC 3.5.4.10). Catalysed by phosphoribosylaminoimidazolecarboxamide formyltransferase / IMP cyclohydrolase: atic.

Adenine ribonucleotide degradation, AMP => Urate (module M00958, complete in this genome):
(1) AMP => IMP. AMP + H2O <=> IMP + Ammonia (R00181, EC 3.5.4.6). Catalysed by AMP deaminase: ampd1 (137588304), ampd3b (137593587), 137595051, ampd3a (137595680), ampd2b (137613796).
(2) IMP => Inosine. IMP + H2O <=> Inosine + Orthophosphate (R01126, EC 3.1.3.5). Catalysed by 5'-nucleotidase: 137588669, 137594334, nt5c2b (137599962), nt5c2a (137603812), nt5c1aa (137607874), nt5c2l1 (137608517), nt5c1ab (137611188), 137613109; 5'-nucleotidase: nt5e (137613631).
(3) From the substrate of step 1: AMP => Adenosine. AMP + H2O <=> Adenosine + Orthophosphate (R00183, EC 3.1.3.5). Catalysed by 5'-nucleotidase: 137588669, 137594334, nt5c2b, nt5c2a, nt5c1aa, nt5c2l1, nt5c1ab, 137613109; 5'-nucleotidase: nt5e.
(4) Adenosine => Inosine. Adenosine + H2O <=> Inosine + Ammonia (R01560, EC 3.5.4.4). Catalysed by adenosine deaminase: ada (137605515); purine-nucleoside/S-methyl-5'-thioadenosine phosphorylase / adenosine deaminase: lacc1 (137605111); adenosine deaminase CECR1: ada2b (137589370), ada2a (137593639).
(5) Inosine <=> Hypoxanthine. Inosine + Orthophosphate <=> Hypoxanthine + alpha-D-Ribose 1-phosphate (R01863, EC 2.4.2.1). Catalysed by purine-nucleoside phosphorylase: pnp5a (137590984), pnp6 (137593730), pnp4a (137595404), pnp4b (137600959), 137612012, 137612427; purine-nucleoside/S-methyl-5'-thioadenosine phosphorylase / adenosine deaminase: lacc1.
(6) Hypoxanthine => Xanthine. Hypoxanthine + NAD+ + H2O <=> Xanthine + NADH + H+ (R01768, EC 1.17.1.4). Catalysed by xanthine dehydrogenase/oxidase: xdh (137591361). Alternatively: Hypoxanthine + Oxygen + H2O <=> Xanthine + Hydrogen peroxide (R01769, EC 1.17.3.2). Catalysed by xanthine dehydrogenase/oxidase: xdh.
(7) Xanthine => Urate. Xanthine + NAD+ + H2O <=> Urate + NADH + H+ (R02103, EC 1.17.1.4). Catalysed by xanthine dehydrogenase/oxidase: xdh. Alternatively: Xanthine + H2O + Oxygen <=> Urate + Hydrogen peroxide (R02107, EC 1.17.3.2). Catalysed by xanthine dehydrogenase/oxidase: xdh.

Purine degradation, xanthine => urea (module M00546, complete in this genome):
(1) Xanthine => Urate. Reaction R02103 (xdh), as in step 7 of module M00958. Alternatively: Reaction R02107 (xdh), as in step 7 of module M00958.
(2) Urate => 5-Hydroxyisourate. Urate + Oxygen + H2O <=> 5-Hydroxyisourate + Hydrogen peroxide (R02106, EC 1.7.3.3). Catalysed by urate oxidase: uox (137599486).
(3) 5-Hydroxyisourate => 5-Hydroxy-2-oxo-4-ureido-2,5-dihydro-1H-imidazole-5-carboxylate. 5-Hydroxyisourate + H2O <=> 5-Hydroxy-2-oxo-4-ureido-2,5-dihydro-1H-imidazole-5-carboxylate (R06601, EC 3.5.2.17). Catalysed by 5-hydroxyisourate hydrolase: urahb (137594404), uraha (137599045).
(4) 5-Hydroxy-2-oxo-4-ureido-2,5-dihydro-1H-imidazole-5-carboxylate => (S)-Allantoin. 5-Hydroxy-2-oxo-4-ureido-2,5-dihydro-1H-imidazole-5-carboxylate <=> (S)-Allantoin + CO2 (R06604, EC 4.1.1.97). Catalysed by 2-oxo-4-hydroxy-4-carboxy-5-ureidoimidazoline decarboxylase: urad (137587668), 137588990.
(5) (S)-Allantoin <=> Allantoate. (S)-Allantoin + H2O <=> Allantoate (R02425, EC 3.5.2.5). Catalysed by allantoinase: zgc:103559 (137598998).
(6) Allantoate <=> Urea. Allantoate + H2O <=> (S)-Ureidoglycolate + Urea (R02422, EC 3.5.3.4). Catalysed by allantoicase: allc (137613046).

Adenine ribonucleotide biosynthesis, IMP => ADP,ATP (module M00049, complete in this genome):
(1) IMP => N6-(1,2-Dicarboxyethyl)-AMP. GTP + IMP + L-Aspartate <=> GDP + Orthophosphate + N6-(1,2-Dicarboxyethyl)-AMP (R01135, EC 6.3.4.4). Catalysed by adenylosuccinate synthase: adss2 (137604136), adss2l (137605963), adss1 (137610790).
(2) N6-(1,2-Dicarboxyethyl)-AMP => AMP. N6-(1,2-Dicarboxyethyl)-AMP <=> Fumarate + AMP (R01083, EC 4.3.2.2). Catalysed by adenylosuccinate lyase: adsl.
(3) AMP <=> ADP. ATP + AMP <=> 2 ADP (R00127, EC 2.7.4.3). Catalysed by adenylate kinase: ak8 (137593079), ak4 (137598740), ak2 (137607795), ak1 (137608873), ak7b (137611089), ak5 (137612235), 137613303; adenylate kinase: ak6 (137592838); adenylate/nucleoside-diphosphate kinase: ak9 (137613878). Alternatively: Nucleoside triphosphate + AMP <=> NDP + ADP (R00333, EC 2.7.4.10). Catalysed by nucleoside-triphosphate--adenylate kinase: ak3 (137608351).
(4) ADP <=> ATP. ATP + NDP <=> ADP + Nucleoside triphosphate (R00331, EC 2.7.4.6). Catalysed by nucleoside-diphosphate kinase: 137588794, nme7 (137599508), nme3 (137609133), 137609842, nme4 (137610179), nme6 (137613390); adenylate/nucleoside-diphosphate kinase: ak9.

Guanine ribonucleotide biosynthesis, IMP => GDP,GTP (module M00050, complete in this genome):
(1) IMP => Xanthosine 5'-phosphate. IMP + NAD+ + H2O <=> Xanthosine 5'-phosphate + NADH + H+ (R01130, EC 1.1.1.205). Catalysed by IMP dehydrogenase: 137589438, impdh1a (137593830), impdh2 (137611324).
(2) Xanthosine 5'-phosphate => GMP. ATP + Xanthosine 5'-phosphate + Ammonia <=> AMP + Diphosphate + GMP (R01230, EC 6.3.5.2). Catalysed by GMP synthase (glutamine-hydrolysing): gmps (137597177). Alternatively: ATP + Xanthosine 5'-phosphate + L-Glutamine + H2O <=> AMP + Diphosphate + GMP + L-Glutamate (R01231, EC 6.3.5.2). Catalysed by GMP synthase (glutamine-hydrolysing): gmps.
(3) GMP <=> GDP. ATP + GMP <=> ADP + GDP (R00332, EC 2.7.4.8). Catalysed by guanylate kinase: guk1b (137598803), guk1a (137612068).
(4) GDP <=> GTP. ATP + GDP <=> ADP + GTP (R00330, EC 2.7.4.6). Catalysed by nucleoside-diphosphate kinase: 137588794, nme7, nme3, 137609842, nme4, nme6; adenylate/nucleoside-diphosphate kinase: ak9.

Guanine ribonucleotide degradation, GMP => Urate (module M00959, complete in this genome):
(1) GMP => Guanosine. GMP + H2O <=> Guanosine + Orthophosphate (R01227, EC 3.1.3.5). Catalysed by 5'-nucleotidase: 137588669, 137594334, nt5c2b, nt5c2a, nt5c1aa, nt5c2l1, nt5c1ab, 137613109; 5'-nucleotidase: nt5e.
(2) Guanosine <=> Guanine. Guanosine + Orthophosphate <=> Guanine + alpha-D-Ribose 1-phosphate (R02147, EC 2.4.2.1). Catalysed by purine-nucleoside phosphorylase: pnp5a, pnp6, pnp4a, pnp4b, 137612012, 137612427; purine-nucleoside/S-methyl-5'-thioadenosine phosphorylase / adenosine deaminase: lacc1.
(3) Guanine => Xanthine. Guanine + H2O <=> Xanthine + Ammonia (R01676, EC 3.5.4.3). Catalysed by guanine deaminase: gda (137593108).
(4) Xanthine => Urate. Reaction R02103 (xdh), as in step 7 of module M00958. Alternatively: Reaction R02107 (xdh), as in step 7 of module M00958.

Deoxyribonucleotide biosynthesis, ADP/GDP/CDP/UDP => dATP/dGTP/dCTP/dUTP (module M00053, complete in this genome):
(1) ADP => dADP. dADP + Thioredoxin disulfide + H2O <=> Thioredoxin + ADP (R02017, EC 1.17.4.1). Catalysed by ribonucleoside-diphosphate reductase subunit M1: 137596545, 137606148; ribonucleoside-diphosphate reductase subunit M2: rrm2b (137607366), 137613498, 137613666.
(2) dADP <=> dATP. ATP + dADP <=> ADP + dATP (R01137, EC 2.7.4.6). Catalysed by nucleoside-diphosphate kinase: 137588794, nme7, nme3, 137609842, nme4, nme6; adenylate/nucleoside-diphosphate kinase: ak9.
(3) New starting compound: GDP => dGDP. dGDP + Thioredoxin disulfide + H2O <=> GDP + Thioredoxin (R02019, EC 1.17.4.1). Catalysed by ribonucleoside-diphosphate reductase subunit M1: 137596545, 137606148; ribonucleoside-diphosphate reductase subunit M2: rrm2b, 137613498, 137613666.
(4) dGDP <=> dGTP. ATP + dGDP <=> ADP + dGTP (R01857, EC 2.7.4.6). Catalysed by nucleoside-diphosphate kinase: 137588794, nme7, nme3, 137609842, nme4, nme6; adenylate/nucleoside-diphosphate kinase: ak9.
(5) New starting compound: CDP => dCDP. dCDP + Thioredoxin disulfide + H2O <=> Thioredoxin + CDP (R02024, EC 1.17.4.1). Catalysed by ribonucleoside-diphosphate reductase subunit M1: 137596545, 137606148; ribonucleoside-diphosphate reductase subunit M2: rrm2b, 137613498, 137613666.
(6) dCDP => dCTP. ATP + dCDP <=> ADP + dCTP (R02326, EC 2.7.4.6). Catalysed by nucleoside-diphosphate kinase: 137588794, nme7, nme3, 137609842, nme4, nme6; adenylate/nucleoside-diphosphate kinase: ak9.
(7) New starting compound: UDP => dUDP. dUDP + Thioredoxin disulfide + H2O <=> Thioredoxin + UDP (R02018, EC 1.17.4.1). Catalysed by ribonucleoside-diphosphate reductase subunit M1: 137596545, 137606148; ribonucleoside-diphosphate reductase subunit M2: rrm2b, 137613498, 137613666.
(8) dUDP => dUTP. ATP + dUDP <=> ADP + dUTP (R02331, EC 2.7.4.6). Catalysed by nucleoside-diphosphate kinase: 137588794, nme7, nme3, 137609842, nme4, nme6; adenylate/nucleoside-diphosphate kinase: ak9.

Further reactions:
  D-Ribose 5-phosphate => 5-Phospho-alpha-D-ribose 1-diphosphate. ATP + D-Ribose 5-phosphate <=> AMP + 5-Phospho-alpha-D-ribose 1-diphosphate (R01049, EC 2.7.6.1). Catalysed by ribose-phosphate pyrophosphokinase: 137591584, prps1b (137602869).
  1-(5'-Phosphoribosyl)-5-amino-4-imidazolecarboxamide <=> 5-Amino-4-imidazolecarboxyamide. 1-(5'-Phosphoribosyl)-5-amino-4-imidazolecarboxamide + Diphosphate <=> 5-Amino-4-imidazolecarboxyamide + 5-Phospho-alpha-D-ribose 1-diphosphate (R04378, EC 2.4.2.7). Catalysed by adenine phosphoribosyltransferase: aprt (137603649).
  Hypoxanthine => IMP. IMP + Diphosphate <=> Hypoxanthine + 5-Phospho-alpha-D-ribose 1-diphosphate (R01132, EC 2.4.2.8). Catalysed by hypoxanthine phosphoribosyltransferase: hprt1l (137594221), hprt1 (137602512).
  Adenine <=> Deoxyadenosine. Deoxyadenosine + Orthophosphate <=> Adenine + 2-Deoxy-D-ribose 1-phosphate (R02557, EC 2.4.2.1). Catalysed by purine-nucleoside phosphorylase: pnp5a, pnp6, pnp4a, pnp4b, 137612012, 137612427.
  Deoxyadenosine => dAMP. ATP + Deoxyadenosine <=> ADP + dAMP (R02089, EC 2.7.1.76). Catalysed by deoxycitidine/deoxyadenosine/deoxyguanosine kinase: 137606388, dck (137608564).
  dAMP <=> dADP. ATP + dAMP <=> ADP + dADP (R01547, EC 2.7.4.3). Catalysed by adenylate kinase: ak8, ak4, ak2, ak1, ak7b, ak5, 137613303; adenylate kinase: ak6; adenylate/nucleoside-diphosphate kinase: ak9.
  dAMP <=> Deoxyadenosine. dAMP + H2O <=> Deoxyadenosine + Orthophosphate (R02088, EC 3.1.3.5, 3.1.3.89). Catalysed by 5'-nucleotidase: 137588669, 137594334, nt5c2b, nt5c2a, nt5c1aa, nt5c2l1, nt5c1ab, 137613109; 5'-deoxynucleotidase: hddc2 (137613134); 5'-nucleotidase: nt5e.
  Deoxyadenosine => Deoxyinosine. Deoxyadenosine + H2O <=> Deoxyinosine + Ammonia (R02556, EC 3.5.4.4). Catalysed by adenosine deaminase: ada; adenosine deaminase CECR1: ada2b, ada2a.
  Deoxyinosine <=> Hypoxanthine. Deoxyinosine + Orthophosphate <=> Hypoxanthine + 2-Deoxy-D-ribose 1-phosphate (R02748, EC 2.4.2.1). Catalysed by purine-nucleoside phosphorylase: pnp5a, pnp6, pnp4a, pnp4b, 137612012, 137612427.
  Adenine => 8-Hydroxyadenine. Adenine + NAD+ + H2O <=> 8-Hydroxyadenine + NADH + H+ (R12987, EC 1.17.1.4). Catalysed by xanthine dehydrogenase/oxidase: xdh.
  8-Hydroxyadenine => 2,8-Dihydroxyadenine. 8-Hydroxyadenine + NAD+ + H2O <=> 2,8-Dihydroxyadenine + NADH + H+ (R12988, EC 1.17.1.4). Catalysed by xanthine dehydrogenase/oxidase: xdh.
  8-Hydroxyadenine => 2,8-Dihydroxyadenine. 8-Hydroxyadenine + H2O + Oxygen <=> 2,8-Dihydroxyadenine + Hydrogen peroxide (R12990, EC 1.17.3.2). Catalysed by xanthine dehydrogenase/oxidase: xdh.
  Adenine => 8-Hydroxyadenine. Adenine + H2O + Oxygen <=> 8-Hydroxyadenine + Hydrogen peroxide (R12989, EC 1.17.3.2). Catalysed by xanthine dehydrogenase/oxidase: xdh.
  AMP <=> Adenine. AMP + Diphosphate <=> Adenine + 5-Phospho-alpha-D-ribose 1-diphosphate (R00190, EC 2.4.2.7). Catalysed by adenine phosphoribosyltransferase: aprt.
  Adenosine <=> AMP. ATP + Adenosine <=> ADP + AMP (R00185, EC 2.7.1.20). Catalysed by adenosine kinase: 137588172, adka (137603304).
  Adenosine <=> Adenine. Adenosine + Orthophosphate <=> Adenine + alpha-D-Ribose 1-phosphate (R01561, EC 2.4.2.1). Catalysed by purine-nucleoside phosphorylase: pnp5a, pnp6, pnp4a, pnp4b, 137612012, 137612427; purine-nucleoside/S-methyl-5'-thioadenosine phosphorylase / adenosine deaminase: lacc1.
  Xanthine => Xanthosine 5'-phosphate. Xanthosine 5'-phosphate + Diphosphate <=> Xanthine + 5-Phospho-alpha-D-ribose 1-diphosphate (R02142, EC 2.4.2.8). Catalysed by hypoxanthine phosphoribosyltransferase: hprt1l, hprt1.
  Xanthosine 5'-phosphate => Xanthosine. Xanthosine 5'-phosphate + H2O <=> Xanthosine + Orthophosphate (R02719, EC 3.1.3.5). Catalysed by 5'-nucleotidase: 137588669, 137594334, nt5c2b, nt5c2a, nt5c1aa, nt5c2l1, nt5c1ab, 137613109; 5'-nucleotidase: nt5e.
  Xanthosine <=> Xanthine. Xanthosine + Orthophosphate <=> Xanthine + alpha-D-Ribose 1-phosphate (R02297, EC 2.4.2.1). Catalysed by purine-nucleoside phosphorylase: pnp5a, pnp6, pnp4a, pnp4b, 137612012, 137612427.
  ADP => AMP. ADP + H2O <=> AMP + Orthophosphate (R00122, EC 3.6.1.5). Catalysed by apyrase: entpd1 (137588940), entpd3 (137602133).
  P1,P4-Bis(5'-adenosyl)tetraphosphate => ATP. P1,P4-Bis(5'-adenosyl)tetraphosphate + H2O <=> ATP + AMP (R00184, EC 3.6.1.17). Catalysed by bis(5'-nucleosidyl)-tetraphosphatase: nudt2 (137595445).
  ATP => ADP. ATP + H2O <=> ADP + Orthophosphate (R00086, EC 3.6.1.15, 3.6.1.5, 3.6.1.-). Catalysed by adenosinetriphosphatase: 137592691, entpd2b (137608531); apyrase: entpd1, entpd3; nucleoside-triphosphatase: ntpcr (137603785).
  ATP => AMP. ATP + H2O <=> AMP + Diphosphate (R00087, EC 3.6.1.9). Catalysed by ectonucleotide pyrophosphatase/phosphodiesterase family member 1/3: 137607594, enpp1 (137613010).
  ATP => 3',5'-Cyclic AMP. ATP <=> 3',5'-Cyclic AMP + Diphosphate (R00089, EC 4.6.1.1). Catalysed by adenylate cyclase 1: 137599338, 137612024; adenylate cyclase 2: adcy2a (137601364), adcy2b (137607562); adenylate cyclase 3: adcy3a (137601246), adcy3b (137613868); adenylate cyclase 5: adcy5 (137604611); adenylate cyclase 6: adcy6a (137589070), 137603508; adenylate cyclase 7: adcy7 (137608204); adenylate cyclase 8: 137591374, adcy8 (137612638), si:dkey-206f10.1 (137613187); adenylate cyclase 9: adcy9a (137600151), 137609610.
  3',5'-Cyclic AMP => AMP. 3',5'-Cyclic AMP + H2O <=> AMP (R00191, EC 3.1.4.17, 3.1.4.53). Catalysed by cAMP-specific phosphodiesterase 4: pde4d (137593126), pde4ba (137598853), 137599121, 137599662, pde4a (137609129), pde4ca (137611753), 137611865; cGMP-inhibited 3',5'-cyclic phosphodiesterase B: pde3b (137600120); dual 3',5'-cyclic-AMP and -GMP phosphodiesterase 11: pde11al (137601690), pde11a (137605453); calcium/calmodulin-dependent 3',5'-cyclic nucleotide phosphodiesterase: pde1ca (137587914), 137595826, pde1a (137604871), pde1cb (137612811); cGMP-dependent 3',5'-cyclic phosphodiesterase: pde2a (137596736); high affinity cAMP-specific 3',5'-cyclic phosphodiesterase 7: 137613430, pde7a (137614145); high affinity cAMP-specific and IBMX-insensitive 3',5'-cyclic phosphodiesterase 8: pde8a (137601585), pde8b (137608151); cAMP and cAMP-inhibited cGMP 3',5'-cyclic phosphodiesterase 10: pde10a (137603509); cGMP-inhibited 3',5'-cyclic phosphodiesterase A: pde3a (137593474), 137596578.
  GMP => IMP. IMP + Ammonia + NADP+ <=> GMP + NADPH + H+ (R01134, EC 1.7.1.7). Catalysed by GMP reductase: gmpr2 (137590474), gmpr (137606941).
  Guanine => GMP. GMP + Diphosphate <=> Guanine + 5-Phospho-alpha-D-ribose 1-diphosphate (R01229, EC 2.4.2.8). Catalysed by hypoxanthine phosphoribosyltransferase: hprt1l, hprt1.
  GDP => GMP. GDP + H2O <=> GMP + Orthophosphate (R00328, EC 3.6.1.5, 3.6.1.6). Catalysed by apyrase: entpd1, entpd3; ectonucleoside triphosphate diphosphohydrolase 5/6: entpd6 (137603320), 137610962, 137613163; soluble calcium-activated nucleotidase 1: cant1b (137599802), cant1a (137609453); ectonucleoside triphosphate diphosphohydrolase 4: entpd4 (137592422).
  dGTP => dGMP. dGTP + H2O <=> dGMP + Diphosphate (R01855, EC 3.6.1.-). Catalysed by XTP/dITP diphosphohydrolase: itpa (137599090).
  dGMP <=> Deoxyguanosine. dGMP + H2O <=> Deoxyguanosine + Orthophosphate (R01968, EC 3.1.3.5, 3.1.3.89). Catalysed by 5'-nucleotidase: 137588669, 137594334, nt5c2b, nt5c2a, nt5c1aa, nt5c2l1, nt5c1ab, 137613109; 5'-deoxynucleotidase: hddc2; 5'-nucleotidase: nt5e.
  Deoxyguanosine <=> dGMP. ATP + Deoxyguanosine <=> ADP + dGMP (R01967, EC 2.7.1.113). Catalysed by deoxycitidine/deoxyadenosine/deoxyguanosine kinase: 137606388, dck; deoxyguanosine kinase: dguok (137592877).
  dGMP <=> dGDP. ATP + dGMP <=> ADP + dGDP (R02090, EC 2.7.4.8). Catalysed by guanylate kinase: guk1b, guk1a.
  N6-Succino-2-amino-2'-deoxyadenylate => dZMP. N6-Succino-2-amino-2'-deoxyadenylate <=> dZMP + Fumarate (R12851, EC 4.3.2.2). Catalysed by adenylosuccinate lyase: adsl.
  dZMP => dZDP. dZMP + ATP <=> dZDP + ADP (R12852, EC 2.7.4.8). Catalysed by guanylate kinase: guk1b, guk1a.
  dZDP => dZTP. dZDP + ATP <=> dZTP + ADP (R12853, EC 2.7.4.6). Catalysed by nucleoside-diphosphate kinase: 137588794, nme7, nme3, 137609842, nme4, nme6.
  Deoxyguanosine <=> Guanine. Deoxyguanosine + Orthophosphate <=> Guanine + 2-Deoxy-D-ribose 1-phosphate (R01969, EC 2.4.2.1). Catalysed by purine-nucleoside phosphorylase: pnp5a, pnp6, pnp4a, pnp4b, 137612012, 137612427.
  GTP => GDP. GTP + H2O <=> GDP + Orthophosphate (R00335, EC 3.6.1.5). Catalysed by apyrase: entpd1, entpd3.
  GTP => GMP. GTP + H2O <=> GMP + Diphosphate (R00426, EC 3.6.1.9). Catalysed by ectonucleotide pyrophosphatase/phosphodiesterase family member 1/3: 137607594, enpp1.
  Guanosine 3'-diphosphate 5'-triphosphate <=> Guanosine 3',5'-bis(diphosphate). Guanosine 3'-diphosphate 5'-triphosphate + H2O <=> Guanosine 3',5'-bis(diphosphate) + Orthophosphate (R03409, EC 3.6.1.11). Catalysed by exopolyphosphatase: prune1 (137602053).
  Guanosine 3',5'-bis(diphosphate) <=> GDP. Guanosine 3',5'-bis(diphosphate) + H2O <=> GDP + Diphosphate (R00336, EC 3.1.7.2). Catalysed by guanosine-3',5'-bis(diphosphate) 3'-pyrophosphohydrolase: hddc3 (137592563).
  GTP => 3',5'-Cyclic GMP. GTP <=> 3',5'-Cyclic GMP + Diphosphate (R00434, EC 4.6.1.1, 4.6.1.2). Catalysed by guanylate cyclase, other: 137601509, 137603232; adenylate cyclase 1: 137599338, 137612024; adenylate cyclase 2: adcy2a, adcy2b; adenylate cyclase 3: adcy3a, adcy3b; adenylate cyclase 5: adcy5; adenylate cyclase 6: adcy6a, 137603508; adenylate cyclase 7: adcy7; adenylate cyclase 8: 137591374, adcy8, si:dkey-206f10.1; adenylate cyclase 9: adcy9a, 137609610; guanylate cyclase soluble subunit alpha: gucy1a2 (137597254), gucy1a1 (137600646); guanylate cyclase soluble subunit beta: gucy1b1 (137600647); heat-stable enterotoxin receptor: gucy2cb (137588843), gucy2ca (137609989); guanylate cyclase 2D/E: 137590808; guanylate cyclase 2F: gc2 (137590563), gucy2f (137596494); atrial natriuretic peptide receptor 1: 137602179, npr1a (137607035); atrial natriuretic peptide receptor 2: 137590937, 137598788, npr2 (137608040); guanylate cyclase 2G: gucy2g (137588868).
  3',5'-Cyclic GMP => GMP. 3',5'-Cyclic GMP + H2O <=> GMP (R01234, EC 3.1.4.17, 3.1.4.35). Catalysed by rod cGMP-specific 3',5'-cyclic phosphodiesterase subunit alpha: pde6a (137602323); cGMP-inhibited 3',5'-cyclic phosphodiesterase B: pde3b; dual 3',5'-cyclic-AMP and -GMP phosphodiesterase 11: pde11al, pde11a; calcium/calmodulin-dependent 3',5'-cyclic nucleotide phosphodiesterase: pde1ca, 137595826, pde1a, pde1cb; rod cGMP-specific 3',5'-cyclic phosphodiesterase subunit beta: pde6b (137608185); cone cGMP-specific 3',5'-cyclic phosphodiesterase subunit alpha': pde6c (137588414), 137603891; retinal rod rhodopsin-sensitive cGMP 3',5'-cyclic phosphodiesterase subunit delta: pde6d (137599490); retinal rod rhodopsin-sensitive cGMP 3',5'-cyclic phosphodiesterase subunit gamma: pde6gb (137588918); retinal cone rhodopsin-sensitive cGMP 3',5'-cyclic phosphodiesterase subunit gamma: 137600547, pde6hb (137610336); high affinity cGMP-specific 3',5'-cyclic phosphodiesterase 9: 137591277, pde9ac (137596850), pde9aa (137605070), si:dkey-219c10.4 (137605145); cGMP-specific 3',5'-cyclic phosphodiesterase: pde5ab (137590375); cGMP-dependent 3',5'-cyclic phosphodiesterase: pde2a; cAMP and cAMP-inhibited cGMP 3',5'-cyclic phosphodiesterase 10: pde10a; cGMP-inhibited 3',5'-cyclic phosphodiesterase A: pde3a, 137596578.
  GTP => P1,P4-Bis(5'-guanosyl) tetraphosphate. P1,P4-Bis(5'-guanosyl) tetraphosphate + H2O <=> GTP + GMP (R01232, EC 3.6.1.17). Catalysed by bis(5'-nucleosidyl)-tetraphosphatase: nudt2.
  P1,P3-Bis(5'-adenosyl) triphosphate => ADP. P1,P3-Bis(5'-adenosyl) triphosphate + H2O <=> ADP + AMP (R00187, EC 3.6.1.29). Catalysed by bis(5'-adenosyl)-triphosphatase: 137595468; ectonucleotide pyrophosphatase/phosphodiesterase family member 4: enpp4 (137591538).
  ITP => IDP. ITP + H2O <=> IDP + Orthophosphate (R00719, EC 3.6.1.5). Catalysed by apyrase: entpd1, entpd3.
  IDP <=> ITP. ATP + IDP <=> ADP + ITP (R00722, EC 2.7.4.6). Catalysed by nucleoside-diphosphate kinase: 137588794, nme7, nme3, 137609842, nme4, nme6; adenylate/nucleoside-diphosphate kinase: ak9.
  ITP => IMP. ITP + H2O <=> IMP + Diphosphate (R00720, EC 3.6.1.66). Catalysed by XTP/dITP diphosphohydrolase: itpa.
  IDP => IMP. IDP + H2O <=> IMP + Orthophosphate (R00961, EC 3.6.1.5, 3.6.1.6, 3.6.1.64). Catalysed by apyrase: entpd1, entpd3; ectonucleoside triphosphate diphosphohydrolase 5/6: entpd6, 137610962, 137613163; soluble calcium-activated nucleotidase 1: cant1b, cant1a; ectonucleoside triphosphate diphosphohydrolase 4: entpd4; U8 snoRNA-decapping enzyme: zgc:103759 (137608159).
  ADP-ribose => D-Ribose 5-phosphate. ADP-ribose + H2O <=> AMP + D-Ribose 5-phosphate (R01054, EC 3.6.1.13, 3.6.1.53). Catalysed by manganese-dependent ADP-ribose/CDP-alcohol diphosphatase: adprm (137588209); ADP-ribose diphosphatase / 8-oxo-dGDP phosphatase / ADP-D-ribose pyrophosphorylase: nudt5 (137589373); ADP-ribose diphosphatase: nudt9 (137610191).
  alpha-D-Ribose 1-phosphate <=> D-Ribose 5-phosphate (R01057, EC 5.4.2.2, 5.4.2.7). Catalysed by phosphoglucomutase: pgm1 (137598700), 137612168; phosphoglucomutase / phosphopentomutase: pgm2 (137599768).
  P1,P4-Bis(5'-xanthosyl) tetraphosphate => XTP. P1,P4-Bis(5'-xanthosyl) tetraphosphate + H2O <=> XTP + Xanthosine 5'-phosphate (R02805, EC 3.6.1.17). Catalysed by bis(5'-nucleosidyl)-tetraphosphatase: nudt2.
  XTP => Xanthosine 5'-phosphate. XTP + H2O <=> Xanthosine 5'-phosphate + Diphosphate (R02720, EC 3.6.1.66). Catalysed by XTP/dITP diphosphohydrolase: itpa.
  dIDP <=> dITP. ATP + dIDP <=> ADP + dITP (R03530, EC 2.7.4.6). Catalysed by nucleoside-diphosphate kinase: 137588794, nme7, nme3, 137609842, nme4, nme6; adenylate/nucleoside-diphosphate kinase: ak9.
  dITP => 2'-Deoxyinosine 5'-phosphate. dITP + H2O <=> 2'-Deoxyinosine 5'-phosphate + Diphosphate (R03531, EC 3.6.1.66). Catalysed by XTP/dITP diphosphohydrolase: itpa.
  dIDP => 2'-Deoxyinosine 5'-phosphate. dIDP + H2O <=> 2'-Deoxyinosine 5'-phosphate + Orthophosphate (R10235, EC 3.6.1.64). Catalysed by U8 snoRNA-decapping enzyme: zgc:103759.
  Sulfate => Adenylyl sulfate. ATP + Sulfate <=> Diphosphate + Adenylyl sulfate (R00529, EC 2.7.7.4). Catalysed by 3'-phosphoadenosine 5'-phosphosulfate synthase: papss1 (137600734), 137603903.
  Adenylyl sulfate => 3'-Phosphoadenylyl sulfate. ATP + Adenylyl sulfate <=> ADP + 3'-Phosphoadenylyl sulfate (R00509, EC 2.7.1.25). Catalysed by 3'-phosphoadenosine 5'-phosphosulfate synthase: papss1, 137603903.

Modules complete in this genome:
  De novo purine biosynthesis, PRPP + glutamine => IMP (M00048)
  Adenine ribonucleotide biosynthesis, IMP => ADP,ATP (M00049)
  Guanine ribonucleotide biosynthesis, IMP => GDP,GTP (M00050)
  Deoxyribonucleotide biosynthesis, ADP/GDP/CDP/UDP => dATP/dGTP/dCTP/dUTP (M00053)
  PRPP biosynthesis, ribose-5P => PRPP (M00005)
  Purine degradation, xanthine => urea (M00546)
  Guanine ribonucleotide degradation, GMP => Urate (M00959)
  Adenine ribonucleotide degradation, AMP => Urate (M00958)
